Organism: Rattus norvegicus (translated from human by orthology)
Evidence: text mining, prediction, high-throughput screens or automatic expansion of pathway diagrams; not curated as such by hand

Text-mined or predicted regulation:
- Gli2 represses transcription of [this gene product] [TFactS, DoRothEA confidence D; PMID 14691458]
- Tcf7 induces transcription of [this gene product] [TFactS, DoRothEA confidence D; PMID 15890249]
- Transcription factors without a cited paper, each regulates transcription of [this gene product]: A0A0G2JXN7, A6J8V5, A6JIQ4, A6JL60, A6JMJ5, Bcl11a, Bclaf1, Chd2, E2f6, Ebf1, Ets1, Mef2a, Nfkb1, Pax5, Rxra, Sin3a, Sp1, Spi1, Tbp, Tcf12, Wrnip1, Zeb1 [ENCODE-distal]; A0A8I5ZMQ8, Esr1, Gata3, Tfap2c, Zfp263 [PAZAR, DoRothEA confidence D]; Egr1 [ENCODE-distal, PAZAR, DoRothEA confidence D]; Foxa1 [ARACNe-GTEx, PAZAR, DoRothEA confidence D]

Target: Ceacam6
Identifier: B3Y574